# Phytohormone action > strigolactone > biosynthesis > oxidoreductase (LBO)

Organism: Cucumis sativus
Source: MapMan bin assignment (MapMan store resource 536)

Genes assigned to this bin (1):
- csav3_3g014440

Identifier: 11.9.1.5
Parent bin: Phytohormone action > strigolactone > biosynthesis
